Fatty acid biosynthesis in Saccharothrix espanaensis DSM 44229

Class: Lipid metabolism. Proteins placed by automatic annotation (unreviewed entries).

Member: beta-ketoacyl-[acyl-carrier-protein] synthase III (EC 2.3.1.180). Genes: fabH1-1 (BN6_15740, K0JTM9)
  malonyl-[ACP] + acetyl-CoA + H(+) = 3-oxobutanoyl-[ACP] + CO2 + CoA [RHEA:12080]
Member: 3-oxoacyl-[acyl-carrier-protein] reductase (EC 1.1.1.100). Genes: BN6_31200 (K0JRX6), BN6_32300 (K0K103)
  a (3R)-hydroxyacyl-[ACP] + NADP(+) = a 3-oxoacyl-[ACP] + NADPH + H(+) [RHEA:17397]
Member: beta-ketoacyl-[acyl-carrier-protein] synthase I (EC 2.3.1.41); beta-ketoacyl-[acyl-carrier-protein] synthase II (EC 2.3.1.179). Genes: fabF1 (BN6_15720, K0JPL2)
  a fatty acyl-[ACP] + malonyl-[ACP] + H(+) = a 3-oxoacyl-[ACP] + holo-[ACP] + CO2 [RHEA:22836]
  (9Z)-hexadecenoyl-[ACP] + malonyl-[ACP] + H(+) = 3-oxo-(11Z)-octadecenoyl-[ACP] + holo-[ACP] + CO2 [RHEA:55040]
Other members. Genes: acp1 (BN6_15730, K0JSN6)
